Organism: Candidatus Thiodiazotropha CDECU1, genome GCF_963455295.1 (Gammaproteobacteria); 6 of 8 orthologous groups of one pathway present.

- Zwf, Glucose-6-phosphate dehydrogenase (COG0364; EC 1.1.1.49): R2K28_RS13280 (WP_316365042.1, 510 aa)
  D-glucose 6-phosphate + NADP(+) = 6-phospho-D-glucono-1,5-lactone + NADPH + H(+)
- Pgl, 6-phosphogluconolactonase (COG0363; EC 3.1.1.31): R2K28_RS13275 (WP_316365039.1, 231 aa)
  6-phospho-D-glucono-1,5-lactone + H2O = 6-phospho-D-gluconate + H(+)
- Gnd, 6-phosphogluconate dehydrogenase (COG0362; EC 1.1.1.44): R2K28_RS13270 (WP_316365037.1, 471 aa)
  6-phospho-D-gluconate + NADP(+) = D-ribulose 5-phosphate + CO2 + NADPH
- Rpe, Ribulose-5-phosphate 3-epimerase (COG0036; EC 5.1.3.1): R2K28_RS18980 (WP_116448641.1, 230 aa)
  D-ribulose 5-phosphate = D-xylulose 5-phosphate
- RpiA, Ribose 5-phosphate isomerase A (COG0120; EC 5.3.1.6): R2K28_RS18580 (WP_316366832.1, 219 aa)
  aldehydo-D-ribose 5-phosphate = D-ribulose 5-phosphate
- TktA, Transketolase (COG0021; EC 2.2.1.1): R2K28_RS04140 (WP_316368123.1, 662 aa)
  D-sedoheptulose 7-phosphate + D-glyceraldehyde 3-phosphate = aldehydo-D-ribose 5-phosphate + D-xylulose 5-phosphate
Not found in this genome: RpiB (COG0698), TalB (COG0176)

Pathway or system: Pentose phosphate pathway.
